Organism: Syncephalastrum racemosum. Proteins placed by automatic annotation (unreviewed entries).

Sub-pathway: thiamine diphosphate from thiamine
Step 1 of 1: thiamine diphosphokinase (EC 2.7.6.2). Genes: BCR43DRAFT_489182 (A0A1X2HJX1)
  thiamine + ATP = thiamine diphosphate + AMP + H(+) [RHEA:11576]

Sub-pathway: thiamine phosphate from 4-amino-2-methyl-5-diphosphomethylpyrimidine and 4-methyl-5-(2-phosphoethyl)-thiazole
Step 1 of 1: thiamine phosphate synthase (EC 2.5.1.3); hydroxyethylthiazole kinase (EC 2.7.1.50). Genes: BCR43DRAFT_482789 (A0A1X2HU82)
  4-methyl-5-(2-phosphooxyethyl)-thiazole + 4-amino-2-methyl-5-(diphosphooxymethyl)pyrimidine + H(+) = thiamine phosphate + diphosphate [RHEA:22328]
  2-[(2R,5Z)-2-carboxy-4-methylthiazol-5(2H)-ylidene]ethyl phosphate + 4-amino-2-methyl-5-(diphosphooxymethyl)pyrimidine + 2 H(+) = thiamine phosphate + CO2 + diphosphate [RHEA:47844]
  2-(2-carboxy-4-methylthiazol-5-yl)ethyl phosphate + 4-amino-2-methyl-5-(diphosphooxymethyl)pyrimidine + 2 H(+) = thiamine phosphate + CO2 + diphosphate [RHEA:47848]
  5-(2-hydroxyethyl)-4-methylthiazole + ATP = 4-methyl-5-(2-phosphooxyethyl)-thiazole + ADP + H(+) [RHEA:24212]

Not placed at a step:
Member. Genes: BCR43DRAFT_480838 (A0A1X2GZX9)
  N(6)-(pyridoxal phosphate)-L-lysyl-[4-amino-5-hydroxymethyl-2-methylpyrimidine phosphate synthase] + L-histidyl-[4-amino-5-hydroxymethyl-2-methylpyrimidine phosphate synthase] + 2 Fe(3+) + 4 H2O = L-lysyl-[4-amino-5-hydroxymethyl-2-methylpyrimidine phosphate synthase] + (2S)-2-amino-5-hydroxy-4-oxopentanoyl-[4-amino-5-hydroxymethyl-2-methylpyrimidine phosphate synthase] + 4-amino-2-methyl-5-(phosphooxymethyl)pyrimidine + 3-oxopropanoate + 2 Fe(2+) + 2 H(+) [RHEA:65756]

Pathway: thiamine diphosphate biosynthesis (cofactor biosynthesis) in Syncephalastrum racemosum.
